A KEGG organism pathway
Organism: Alkalicoccus halolimnae (Prokaryotes > Bacteria > Bacilli > Alkalicoccus)
Derived from the reference map by orthology, which does not show that the pathway is active here.

Reaction sequence 1 (genes listed for only part of it)
1) Palmitoyl-CoA => trans-Hexadec-2-enoyl-CoA. Reaction R01279. No gene is listed for this step.
2) trans-Hexadec-2-enoyl-CoA <=> (S)-3-Hydroxyhexadecanoyl-CoA. (S)-3-Hydroxyhexadecanoyl-CoA <=> trans-Hexadec-2-enoyl-CoA + H2O (R04738, EC 4.2.1.17). Catalysed by enoyl-CoA hydratase: FTX54_012555.
3) (S)-3-Hydroxyhexadecanoyl-CoA <=> 3-Oxopalmitoyl-CoA. (S)-3-Hydroxyhexadecanoyl-CoA + NAD+ <=> 3-Oxopalmitoyl-CoA + NADH + H+ (R04737, EC 1.1.1.35). Catalysed by 3-hydroxyacyl-CoA dehydrogenase: FTX54_013805.
4) 3-Oxopalmitoyl-CoA <=> Tetradecanoyl-CoA + Acetyl-CoA. Tetradecanoyl-CoA + Acetyl-CoA <=> CoA + 3-Oxopalmitoyl-CoA (R03991, EC 2.3.1.16). Catalysed by acetyl-CoA acyltransferase: FTX54_013800.
5) Tetradecanoyl-CoA => trans-Tetradec-2-enoyl-CoA. Reaction R03990. No gene is listed for this step.
6) trans-Tetradec-2-enoyl-CoA <=> (S)-3-Hydroxytetradecanoyl-CoA. (S)-3-Hydroxytetradecanoyl-CoA <=> trans-Tetradec-2-enoyl-CoA + H2O (R04740, EC 4.2.1.17). Catalysed by enoyl-CoA hydratase: FTX54_012555.
7) (S)-3-Hydroxytetradecanoyl-CoA <=> 3-Oxotetradecanoyl-CoA. (S)-3-Hydroxytetradecanoyl-CoA + NAD+ <=> 3-Oxotetradecanoyl-CoA + NADH (R04739, EC 1.1.1.35). Catalysed by 3-hydroxyacyl-CoA dehydrogenase: FTX54_013805.
8) 3-Oxotetradecanoyl-CoA <=> Lauroyl-CoA + Acetyl-CoA. Lauroyl-CoA + Acetyl-CoA <=> CoA + 3-Oxotetradecanoyl-CoA (R03858, EC 2.3.1.16). Catalysed by acetyl-CoA acyltransferase: FTX54_013800.
9) Lauroyl-CoA => 2-trans-Dodecenoyl-CoA. Reaction R03857. No gene is listed for this step.
10) 2-trans-Dodecenoyl-CoA <=> (S)-3-Hydroxydodecanoyl-CoA. (S)-3-Hydroxydodecanoyl-CoA <=> 2-trans-Dodecenoyl-CoA + H2O (R04170, EC 4.2.1.17). Catalysed by enoyl-CoA hydratase: FTX54_012555.
11) (S)-3-Hydroxydodecanoyl-CoA <=> 3-Oxododecanoyl-CoA. (S)-3-Hydroxydodecanoyl-CoA + NAD+ <=> 3-Oxododecanoyl-CoA + NADH + H+ (R04741, EC 1.1.1.35). Catalysed by 3-hydroxyacyl-CoA dehydrogenase: FTX54_013805.
12) 3-Oxododecanoyl-CoA <=> Decanoyl-CoA + Acetyl-CoA. Decanoyl-CoA + Acetyl-CoA <=> CoA + 3-Oxododecanoyl-CoA (R04742, EC 2.3.1.16). Catalysed by acetyl-CoA acyltransferase: FTX54_013800.
13) Decanoyl-CoA => trans-Dec-2-enoyl-CoA. Reaction R04754. No gene is listed for this step.
14) trans-Dec-2-enoyl-CoA <=> (S)-Hydroxydecanoyl-CoA. (S)-Hydroxydecanoyl-CoA <=> trans-Dec-2-enoyl-CoA + H2O (R04744, EC 4.2.1.17). Catalysed by enoyl-CoA hydratase: FTX54_012555.
15) (S)-Hydroxydecanoyl-CoA <=> 3-Oxodecanoyl-CoA. (S)-Hydroxydecanoyl-CoA + NAD+ <=> 3-Oxodecanoyl-CoA + NADH + H+ (R04743, EC 1.1.1.35). Catalysed by 3-hydroxyacyl-CoA dehydrogenase: FTX54_013805.
16) 3-Oxodecanoyl-CoA <=> Octanoyl-CoA + Acetyl-CoA. Octanoyl-CoA + Acetyl-CoA <=> CoA + 3-Oxodecanoyl-CoA (R03778, EC 2.3.1.16). Catalysed by acetyl-CoA acyltransferase: FTX54_013800.
17) Octanoyl-CoA => trans-Oct-2-enoyl-CoA. Reaction R03777. No gene is listed for this step.
18) trans-Oct-2-enoyl-CoA <=> (S)-3-Hydroxyoctanoyl-CoA. (S)-3-Hydroxyoctanoyl-CoA <=> trans-Oct-2-enoyl-CoA + H2O (R04746, EC 4.2.1.17). Catalysed by enoyl-CoA hydratase: FTX54_012555.
19) (S)-3-Hydroxyoctanoyl-CoA <=> 3-Oxooctanoyl-CoA. (S)-3-Hydroxyoctanoyl-CoA + NAD+ <=> 3-Oxooctanoyl-CoA + NADH + H+ (R04745, EC 1.1.1.35). Catalysed by 3-hydroxyacyl-CoA dehydrogenase: FTX54_013805.
20) 3-Oxooctanoyl-CoA <=> Hexanoyl-CoA + Acetyl-CoA. Hexanoyl-CoA + Acetyl-CoA <=> CoA + 3-Oxooctanoyl-CoA (R04747, EC 2.3.1.16). Catalysed by acetyl-CoA acyltransferase: FTX54_013800.
21) Hexanoyl-CoA => trans-Hex-2-enoyl-CoA. Hexanoyl-CoA + FAD <=> trans-Hex-2-enoyl-CoA + FADH2 (R04751, EC 1.3.8.1). Catalysed by butyryl-CoA dehydrogenase: FTX54_015700.
22) trans-Hex-2-enoyl-CoA <=> (S)-Hydroxyhexanoyl-CoA. Reaction R04749. No gene is listed for this step.
23) (S)-Hydroxyhexanoyl-CoA <=> 3-Oxohexanoyl-CoA. (S)-Hydroxyhexanoyl-CoA + NAD+ <=> 3-Oxohexanoyl-CoA + NADH + H+ (R04748, EC 1.1.1.35). Catalysed by 3-hydroxyacyl-CoA dehydrogenase: FTX54_013805.
24) 3-Oxohexanoyl-CoA <=> Butanoyl-CoA + Acetyl-CoA. Acetyl-CoA + Butanoyl-CoA <=> CoA + 3-Oxohexanoyl-CoA (R01177, EC 2.3.1.16, 2.3.1.9). Catalysed by acetyl-CoA C-acetyltransferase: FTX54_015545, FTX54_015715; acetyl-CoA acyltransferase: FTX54_013800.
25) Butanoyl-CoA => Crotonoyl-CoA. Butanoyl-CoA + FAD <=> FADH2 + Crotonoyl-CoA (R01175, EC 1.3.8.1). Catalysed by butyryl-CoA dehydrogenase: FTX54_015700.
26) Crotonoyl-CoA <=> (S)-3-Hydroxybutanoyl-CoA. (S)-3-Hydroxybutanoyl-CoA <=> Crotonoyl-CoA + H2O (R03026, EC 4.2.1.17). Catalysed by enoyl-CoA hydratase: FTX54_012555.
27) (S)-3-Hydroxybutanoyl-CoA <=> Acetoacetyl-CoA. (S)-3-Hydroxybutanoyl-CoA + NAD+ <=> Acetoacetyl-CoA + NADH + H+ (R01975, EC 1.1.1.35). Catalysed by 3-hydroxyacyl-CoA dehydrogenase: FTX54_013805.
28) Acetoacetyl-CoA <=> Acetyl-CoA. 2 Acetyl-CoA <=> CoA + Acetoacetyl-CoA (R00238, EC 2.3.1.16, 2.3.1.9). Catalysed by acetyl-CoA C-acetyltransferase: FTX54_015545, FTX54_015715; acetyl-CoA acyltransferase: FTX54_013800.

Further reactions
Hexadecanoic acid <=> Palmitoyl-CoA. ATP + Hexadecanoic acid + CoA <=> AMP + Palmitoyl-CoA + Diphosphate (R01280, EC 6.2.1.3). Catalysed by long-chain-fatty-acid---CoA ligase: FTX54_012565, FTX54_012570.
Primary alcohol <=> Aldehyde. Primary alcohol + NAD+ <=> Aldehyde + NADH + H+ (R00623, EC 1.1.1.1). Catalysed by S-(hydroxymethyl)glutathione dehydrogenase / alcohol dehydrogenase: FTX54_001675.
Aldehyde <=> Fatty acid. Aldehyde + NAD+ + H2O <=> Fatty acid + NADH + H+ (R00631, EC 1.2.1.3). Catalysed by aldehyde dehydrogenase (NAD+): FTX54_005410.
Fatty acid => alpha-Hydroxy fatty acid. [Reduced NADPH---hemoprotein reductase] + Fatty acid + Oxygen <=> alpha-Hydroxy fatty acid + [Oxidized NADPH---hemoprotein reductase] + H2O (R04121, EC 1.14.14.1). Catalysed by cytochrome P450 / NADPH-cytochrome P450 reductase: FTX54_004090.

The pathway described above: Fatty acid degradation - Alkalicoccus halolimnae
KEGG pathway ahal00071
Class: Metabolism > Lipid metabolism

Modules complete in this genome
beta-Oxidation, acyl-CoA synthesis (M00086)
